Organism: Chlamydomonas reinhardtii
Source: MapMan bin assignment (PLAZA 5.0)

Genes assigned to this bin (27):
- CHLRE_05g234100v5 (uncharacterized protein)
- CHLRE_09g397734v5 (uncharacterized protein)
- CHLRE_16g678437v5 (uncharacterized protein)
- CHLRE_01g038500v5 (uncharacterized protein)
- CHLRE_09g396994v5 (uncharacterized protein)
- CHLRE_08g384000v5 (uncharacterized protein)
- CHLRE_10g466700v5 (uncharacterized protein)
- CHLRE_09g397031v5 (uncharacterized protein)
- CHLRE_09g397216v5 (uncharacterized protein)
- CHLRE_01g003850v5 (uncharacterized protein)
- CHLRE_11g467627v5 (uncharacterized protein)
- CHLRE_09g397105v5 (uncharacterized protein)
- CHLRE_07g354450v5 (uncharacterized protein)
- CHLRE_01g054250v5 (uncharacterized protein)
- CHLRE_03g166900v5 (uncharacterized protein)
- CHLRE_07g354350v5 (uncharacterized protein)
- CHLRE_07g356250v5 (uncharacterized protein)
- CHLRE_14g626400v5 (uncharacterized protein)
- CHLRE_01g027550v5 (uncharacterized protein)
- CHLRE_07g340850v5 (uncharacterized protein)
- CHLRE_03g161250v5 (uncharacterized protein)
- CHLRE_02g144250v5 (uncharacterized protein)
- CHLRE_04g220387v5 (uncharacterized protein)
- CHLRE_10g427350v5 (uncharacterized protein)
- CHLRE_16g648200v5 (uncharacterized protein)
- CHLRE_07g354400v5 (uncharacterized protein)
- CHLRE_06g261200v5 (uncharacterized protein)

MapMan bin: Enzyme classification > EC_1 oxidoreductases > EC_1.14 oxidoreductase acting on paired donor with incorporation or reduction of molecular oxygen
Identifier: 50.1.13
Parent bin: Enzyme classification > EC_1 oxidoreductases
